Clusters of the STRING functional association network
Organism: Oryza barthii
Each line gives the genes, then the name.

A0A0D3EKK0, A0A0D3F3B2, A0A0D3FPG3, A0A0D3G1N1, A0A0D3G321, A0A0D3G5Q2, A0A0D3GL61, A0A0D3H649, A0A0D3HGK5, A0A0D3HGQ6 -> Mixed, incl. Aurora kinase-like, and PP2CA INTERACTING RING FINGER PROTEIN 2-like
A0A0D3F3B2, A0A0D3FPG3, A0A0D3G1N1, A0A0D3GL61, A0A0D3H649 -> Mixed, incl. Aurora kinase-like, and PP2CA INTERACTING RING FINGER PROTEIN 2-like
A0A0D3EJ08, A0A0D3EK39, A0A0D3EM96, A0A0D3EV74, A0A0D3EWX8, A0A0D3EZ85, A0A0D3F1X1, A0A0D3F5B1, A0A0D3F5B5, A0A0D3F5C1, A0A0D3F5M0, A0A0D3F7C4, A0A0D3F7U8, A0A0D3F8E8, A0A0D3F9C1, A0A0D3F9C2, A0A0D3FBC5, A0A0D3FD64, A0A0D3FF93, A0A0D3FFY3, A0A0D3FHH5, A0A0D3FKB0, A0A0D3FMF9, A0A0D3FV72, A0A0D3FV77, A0A0D3FV82, A0A0D3FV84, A0A0D3FX80, A0A0D3FX91, A0A0D3FZR4, A0A0D3G399, A0A0D3G5P5, A0A0D3G6H1, A0A0D3G900, A0A0D3GAG4, A0A0D3GB88, A0A0D3GCC6, A0A0D3GIR6, A0A0D3GJI7, A0A0D3GJX4, A0A0D3GPB5, A0A0D3GQ01, A0A0D3GRG0, A0A0D3GSZ6, A0A0D3GU55, A0A0D3GWX7, A0A0D3GYY8, A0A0D3H3R1, A0A0D3H401, A0A0D3H402, A0A0D3HED7, A0A0D3HQW2, A0A0D3HUB3, A0A0D3HWZ3 -> Mixed, incl. Inactivation of APC/C via direct inhibition of the APC/C complex, and Anaphase-promoting complex binding
A0A0D3EM96, A0A0D3EV74, A0A0D3EWX8, A0A0D3EZ85, A0A0D3F1X1, A0A0D3F5B5, A0A0D3F5M0, A0A0D3F7C4, A0A0D3F7U8, A0A0D3F8E8, A0A0D3F9C1, A0A0D3F9C2, A0A0D3FBC5, A0A0D3FD64, A0A0D3FF93, A0A0D3FFY3, A0A0D3FHH5, A0A0D3FKB0, A0A0D3FV72, A0A0D3FV77, A0A0D3FV82, A0A0D3FV84, A0A0D3FX80, A0A0D3FX91, A0A0D3FZR4, A0A0D3G399, A0A0D3G6H1, A0A0D3G900, A0A0D3GAG4, A0A0D3GB88, A0A0D3GIR6, A0A0D3GJI7, A0A0D3GJX4, A0A0D3GQ01, A0A0D3GRG0, A0A0D3GSZ6, A0A0D3GU55, A0A0D3GWX7, A0A0D3GYY8, A0A0D3H3R1, A0A0D3H401, A0A0D3H402, A0A0D3HED7, A0A0D3HQW2, A0A0D3HUB3, A0A0D3HWZ3 -> Inactivation of APC/C via direct inhibition of the APC/C complex, and Anaphase-promoting complex binding
A0A0D3EM96, A0A0D3EWX8, A0A0D3EZ85, A0A0D3F1X1, A0A0D3F5B5, A0A0D3F8E8, A0A0D3F9C1, A0A0D3FBC5, A0A0D3FD64, A0A0D3FFY3, A0A0D3FHH5, A0A0D3FKB0, A0A0D3FV72, A0A0D3FV77, A0A0D3FV82, A0A0D3FV84, A0A0D3FX80, A0A0D3FX91, A0A0D3FZR4, A0A0D3G399, A0A0D3G6H1, A0A0D3GAG4, A0A0D3GB88, A0A0D3GIR6, A0A0D3GJI7, A0A0D3GJX4, A0A0D3GQ01, A0A0D3GRG0, A0A0D3GSZ6, A0A0D3GU55, A0A0D3GWX7, A0A0D3GYY8, A0A0D3H3R1, A0A0D3H402, A0A0D3HED7, A0A0D3HQW2, A0A0D3HUB3, A0A0D3HWZ3 -> Inactivation of APC/C via direct inhibition of the APC/C complex, and The WD repeat Cdc20/Fizzy family
A0A0D3EM96, A0A0D3EWX8, A0A0D3EZ85, A0A0D3F1X1, A0A0D3F8E8, A0A0D3FBC5, A0A0D3FD64, A0A0D3FFY3, A0A0D3FHH5, A0A0D3FKB0, A0A0D3FV82, A0A0D3FV84, A0A0D3FX80, A0A0D3FX91, A0A0D3FZR4, A0A0D3G399, A0A0D3G6H1, A0A0D3GB88, A0A0D3GIR6, A0A0D3GJI7, A0A0D3GJX4, A0A0D3GQ01, A0A0D3GRG0, A0A0D3GSZ6, A0A0D3GWX7, A0A0D3H3R1, A0A0D3H402, A0A0D3HED7, A0A0D3HQW2, A0A0D3HUB3, A0A0D3HWZ3 -> Inactivation of APC/C via direct inhibition of the APC/C complex, and The WD repeat Cdc20/Fizzy family
A0A0D3EM96, A0A0D3EWX8, A0A0D3EZ85, A0A0D3F1X1, A0A0D3F8E8, A0A0D3FBC5, A0A0D3FD64, A0A0D3FFY3, A0A0D3FHH5, A0A0D3FKB0, A0A0D3FX80, A0A0D3FX91, A0A0D3G399, A0A0D3G6H1, A0A0D3GB88, A0A0D3GIR6, A0A0D3GJI7, A0A0D3GJX4, A0A0D3GQ01, A0A0D3GRG0, A0A0D3GSZ6, A0A0D3GWX7, A0A0D3H402, A0A0D3HED7, A0A0D3HQW2, A0A0D3HWZ3 -> Regulation of sister chromatid segregation, and The WD repeat Cdc20/Fizzy family
A0A0D3EM96, A0A0D3EZ85, A0A0D3FBC5, A0A0D3FD64, A0A0D3FFY3, A0A0D3FHH5, A0A0D3FX80, A0A0D3G399, A0A0D3G6H1, A0A0D3GB88, A0A0D3GIR6, A0A0D3GJI7, A0A0D3GJX4, A0A0D3GQ01, A0A0D3GRG0, A0A0D3GWX7, A0A0D3HQW2, A0A0D3HWZ3 -> Anaphase-promoting complex-dependent catabolic process, and Mad3/Bub1 homology region 1
A0A0D3EM96, A0A0D3FBC5, A0A0D3FFY3, A0A0D3FHH5, A0A0D3FX80, A0A0D3G399, A0A0D3G6H1, A0A0D3GB88, A0A0D3GIR6, A0A0D3GJI7, A0A0D3HWZ3 -> Phosphorylation of the APC/C
A0A0D3FBC5, A0A0D3FFY3, A0A0D3FX80, A0A0D3G6H1, A0A0D3GB88, A0A0D3HWZ3 -> Protein K11-linked ubiquitination
A0A0D3EWX8, A0A0D3F1X1, A0A0D3FX91, A0A0D3GSZ6, A0A0D3H402 -> Spindle checkpoint signaling
A0A0D3EMH2, A0A0D3F0D2, A0A0D3F0H4, A0A0D3F5B8, A0A0D3F7E4, A0A0D3FCR7, A0A0D3FCS7, A0A0D3FD16, A0A0D3FFN8, A0A0D3FZR6, A0A0D3G937, A0A0D3G9B2, A0A0D3G9H2, A0A0D3GG46, A0A0D3H297, A0A0D3HG89, A0A0D3HUA3, A0A0D3HUM9 -> Cell cycle phase transition, and Arsenate reductase activity
A0A0D3EMH2, A0A0D3F0D2, A0A0D3F0H4, A0A0D3F7E4, A0A0D3FCR7, A0A0D3FCS7, A0A0D3FD16, A0A0D3FFN8, A0A0D3FZR6, A0A0D3G937, A0A0D3GG46, A0A0D3HUA3 -> Mixed, incl. Cyclin binding, and Arsenate reductase activity
A0A0D3F0D2, A0A0D3F0H4, A0A0D3F7E4, A0A0D3FCS7, A0A0D3FFN8, A0A0D3FZR6, A0A0D3GG46 -> Mixed, incl. Peptidyl-arginine N-methylation, and Anaphase-promoting complex binding
A0A0D3EK67, A0A0D3EK69, A0A0D3EP79, A0A0D3EZN2, A0A0D3F0S4, A0A0D3F5B9, A0A0D3F5C3, A0A0D3F5C4, A0A0D3F8V7, A0A0D3FAX0, A0A0D3FC65, A0A0D3FD23, A0A0D3FDY3, A0A0D3FF84, A0A0D3FL70, A0A0D3FLC7, A0A0D3FMF1, A0A0D3FMF4, A0A0D3FMF6, A0A0D3FMF7, A0A0D3FMF8, A0A0D3FPF2, A0A0D3FRL8, A0A0D3G1D2, A0A0D3G289, A0A0D3G3J9, A0A0D3GEZ5, A0A0D3GLK5, A0A0D3GR68, A0A0D3GVS9, A0A0D3GXP6, A0A0D3GZA8, A0A0D3H1S3, A0A0D3H3R6, A0A0D3H825, A0A0D3H830, A0A0D3H860, A0A0D3HFU2, A0A0D3HGQ1, A0A0D3HWG3, A0A0D3HX46, A0A0D3HX53 -> Mixed, incl. HSP90 chaperone cycle for steroid hormone receptors (SHR) in the presence of ligand, and Protein kinase CK2 complex
A0A0D3EK67, A0A0D3EK69, A0A0D3F0S4, A0A0D3F5B9, A0A0D3F5C3, A0A0D3F5C4, A0A0D3F8V7, A0A0D3FAX0, A0A0D3FD23, A0A0D3FF84, A0A0D3FL70, A0A0D3FLC7, A0A0D3FMF1, A0A0D3FMF4, A0A0D3FMF6, A0A0D3FMF7, A0A0D3FMF8, A0A0D3FPF2, A0A0D3FRL8, A0A0D3G1D2, A0A0D3G289, A0A0D3G3J9, A0A0D3GEZ5, A0A0D3GLK5, A0A0D3GR68, A0A0D3GXP6, A0A0D3GZA8, A0A0D3H3R6, A0A0D3H825, A0A0D3H830, A0A0D3HFU2, A0A0D3HGQ1, A0A0D3HWG3, A0A0D3HX46, A0A0D3HX53 -> HSP90 chaperone cycle for steroid hormone receptors (SHR) in the presence of ligand, and Protein kinase CK2 complex
A0A0D3EK67, A0A0D3F0S4, A0A0D3F5C4, A0A0D3F8V7, A0A0D3FAX0, A0A0D3FD23, A0A0D3FL70, A0A0D3FLC7, A0A0D3FMF1, A0A0D3FMF4, A0A0D3FMF6, A0A0D3FMF8, A0A0D3FRL8, A0A0D3G1D2, A0A0D3G289, A0A0D3G3J9, A0A0D3GEZ5, A0A0D3GXP6, A0A0D3GZA8, A0A0D3H3R6, A0A0D3H825, A0A0D3H830, A0A0D3HFU2, A0A0D3HWG3, A0A0D3HX46, A0A0D3HX53 -> HSP90 chaperone cycle for steroid hormone receptors (SHR) in the presence of ligand, and GMC oxidoreductase
A0A0D3F0S4, A0A0D3FLC7, A0A0D3FMF1, A0A0D3FMF4, A0A0D3FMF8, A0A0D3G1D2, A0A0D3G289, A0A0D3GEZ5, A0A0D3GZA8, A0A0D3HX53 -> Mixed, incl. Prismane-like superfamily, and Snf2, ATP coupling domain
A0A0D3F0S4, A0A0D3FLC7, A0A0D3FMF4, A0A0D3G1D2, A0A0D3G289 -> Mixed, incl. Prismane-like superfamily, and Ketol-acid reductoisomerase
A0A0D3EK67, A0A0D3F5C4, A0A0D3F8V7, A0A0D3FAX0, A0A0D3FD23, A0A0D3FL70, A0A0D3FMF6, A0A0D3FRL8, A0A0D3GXP6, A0A0D3H825, A0A0D3HFU2, A0A0D3HWG3 -> Mixed, incl. GMC oxidoreductase, and Rix1 complex
A0A0D3F8V7, A0A0D3FAX0, A0A0D3FL70, A0A0D3FMF6, A0A0D3FRL8, A0A0D3GXP6 -> Mixed, incl. GMC oxidoreductase, and Phosphoprotein binding
A0A0D3EK69, A0A0D3FPF2, A0A0D3GLK5, A0A0D3GR68, A0A0D3HGQ1 -> Protein kinase CK2 complex
A0A0D3EKH4, A0A0D3EM88, A0A0D3ENU1, A0A0D3ENU3, A0A0D3ET24, A0A0D3EYD6, A0A0D3F166, A0A0D3F190, A0A0D3F2N0, A0A0D3F8U9, A0A0D3FAG3, A0A0D3FAZ0, A0A0D3FDR5, A0A0D3FQQ0, A0A0D3FW04, A0A0D3FZ54, A0A0D3G0G0, A0A0D3G0T8, A0A0D3G0T9, A0A0D3G396, A0A0D3G461, A0A0D3GCW6, A0A0D3GEK6, A0A0D3GPZ3, A0A0D3GPZ5, A0A0D3GTV9, A0A0D3GWS8, A0A0D3GZL8, A0A0D3GZM8, A0A0D3H0P1, A0A0D3H4G6, A0A0D3H4H0, A0A0D3H4H3, A0A0D3H555, A0A0D3H9H1, A0A0D3HBW8, A0A0D3HE20, A0A0D3HHP9, A0A0D3HLJ8, A0A0D3HR14, A0A0D3HST1 -> Mixed, incl. Cullin, and Protein neddylation
A0A0D3EKH4, A0A0D3EM88, A0A0D3ENU1, A0A0D3ENU3, A0A0D3ET24, A0A0D3EYD6, A0A0D3F166, A0A0D3F190, A0A0D3F2N0, A0A0D3F8U9, A0A0D3FAG3, A0A0D3FAZ0, A0A0D3FDR5, A0A0D3FQQ0, A0A0D3FW04, A0A0D3FZ54, A0A0D3G0G0, A0A0D3G0T8, A0A0D3G0T9, A0A0D3G396, A0A0D3G461, A0A0D3GCW6, A0A0D3GEK6, A0A0D3GPZ5, A0A0D3GTV9, A0A0D3GWS8, A0A0D3GZL8, A0A0D3H0P1, A0A0D3H4H0, A0A0D3H4H3, A0A0D3H555, A0A0D3H9H1, A0A0D3HBW8, A0A0D3HLJ8, A0A0D3HR14, A0A0D3HST1 -> Mixed, incl. Cullin, and Protein neddylation
A0A0D3EKH4, A0A0D3EM88, A0A0D3ENU1, A0A0D3ENU3, A0A0D3ET24, A0A0D3EYD6, A0A0D3F166, A0A0D3F190, A0A0D3F2N0, A0A0D3F8U9, A0A0D3FAG3, A0A0D3FAZ0, A0A0D3FQQ0, A0A0D3FZ54, A0A0D3G0G0, A0A0D3G0T9, A0A0D3G396, A0A0D3GCW6, A0A0D3GEK6, A0A0D3GTV9, A0A0D3GWS8, A0A0D3GZL8, A0A0D3H0P1, A0A0D3H4H3, A0A0D3H555, A0A0D3HBW8, A0A0D3HLJ8, A0A0D3HR14, A0A0D3HST1 -> Mixed, incl. Cullin, and Protein neddylation
A0A0D3EM88, A0A0D3ENU1, A0A0D3EYD6, A0A0D3F166, A0A0D3F190, A0A0D3F8U9, A0A0D3FAG3, A0A0D3FAZ0, A0A0D3FQQ0, A0A0D3FZ54, A0A0D3G0T9, A0A0D3G396, A0A0D3GCW6, A0A0D3GEK6, A0A0D3GTV9, A0A0D3GWS8, A0A0D3GZL8, A0A0D3H0P1, A0A0D3H555, A0A0D3HBW8, A0A0D3HLJ8, A0A0D3HR14, A0A0D3HST1 -> Protein neddylation, and Cullin
A0A0D3EM88, A0A0D3EYD6, A0A0D3F166, A0A0D3FAG3, A0A0D3FAZ0, A0A0D3FQQ0, A0A0D3GCW6, A0A0D3GEK6, A0A0D3GTV9, A0A0D3GWS8, A0A0D3GZL8, A0A0D3H0P1, A0A0D3H555, A0A0D3HBW8, A0A0D3HR14, A0A0D3HST1 -> Protein neddylation, and Cullin
A0A0D3EM88, A0A0D3EYD6, A0A0D3FAG3, A0A0D3FQQ0, A0A0D3GCW6, A0A0D3GEK6, A0A0D3GWS8, A0A0D3GZL8, A0A0D3H0P1, A0A0D3H555, A0A0D3HBW8 -> Protein neddylation, and Cullin
A0A0D3EM88, A0A0D3FQQ0, A0A0D3GCW6, A0A0D3H555, A0A0D3HBW8 -> Protein neddylation
A0A0D3ENU1, A0A0D3F190, A0A0D3F8U9, A0A0D3G396, A0A0D3HLJ8 -> Cullin, conserved site, and SCF complex assembly
A0A0D3EIN6, A0A0D3EIP9, A0A0D3EIR7, A0A0D3EME7, A0A0D3EQL5, A0A0D3F445, A0A0D3FD03, A0A0D3FES2, A0A0D3FF05, A0A0D3FH42, A0A0D3FIS8, A0A0D3FMU0, A0A0D3FPY1, A0A0D3FUT0, A0A0D3FVX4, A0A0D3G130, A0A0D3G231, A0A0D3G9X1, A0A0D3GBK3, A0A0D3GR49, A0A0D3GVU0, A0A0D3GYF6, A0A0D3GYG1, A0A0D3H1T3, A0A0D3H3I4, A0A0D3HFF6, A0A0D3HG77, A0A0D3HT94, A0A0D3HWX1, A0A0D3HWX3 -> Mixed, incl. Protein deneddylation, and DDB1- and CUL4-associated factor 8-like
A0A0D3EIN6, A0A0D3EIP9, A0A0D3EME7, A0A0D3EQL5, A0A0D3F445, A0A0D3FD03, A0A0D3FES2, A0A0D3FF05, A0A0D3FH42, A0A0D3FIS8, A0A0D3FMU0, A0A0D3FPY1, A0A0D3FUT0, A0A0D3FVX4, A0A0D3G130, A0A0D3GR49, A0A0D3GVU0, A0A0D3GYF6, A0A0D3GYG1, A0A0D3H1T3, A0A0D3H3I4, A0A0D3HFF6, A0A0D3HT94, A0A0D3HWX1, A0A0D3HWX3 -> Protein deneddylation, and Regulation of DNA damage checkpoint
A0A0D3EIP9, A0A0D3EME7, A0A0D3EQL5, A0A0D3F445, A0A0D3FD03, A0A0D3FF05, A0A0D3FIS8, A0A0D3FMU0, A0A0D3FPY1, A0A0D3FUT0, A0A0D3FVX4, A0A0D3G130, A0A0D3GR49, A0A0D3GVU0, A0A0D3GYF6, A0A0D3H1T3, A0A0D3H3I4, A0A0D3HFF6, A0A0D3HT94, A0A0D3HWX1 -> Protein deneddylation, and Regulation of DNA damage checkpoint
A0A0D3EIP9, A0A0D3EME7, A0A0D3FD03, A0A0D3FF05, A0A0D3FIS8, A0A0D3FUT0, A0A0D3FVX4, A0A0D3GR49, A0A0D3GVU0, A0A0D3HFF6, A0A0D3HT94 -> Protein deneddylation, and Zinc finger, RING-H2-type
A0A0D3EME7, A0A0D3FD03, A0A0D3FF05, A0A0D3FVX4, A0A0D3GVU0 -> Positive regulation of G2/M transition of mitotic cell cycle, and Protein deneddylation
A0A0D3EQL5, A0A0D3F445, A0A0D3FMU0, A0A0D3FPY1, A0A0D3GYF6 -> Mixed, incl. Regulation of DNA damage checkpoint, and DNA excision repair protein Rad28/ERCC8/Ckn1/ATCSA-1
A0A0D3EU61, A0A0D3EVS9, A0A0D3EZA6, A0A0D3EZH6, A0A0D3F1N0, A0A0D3F4U9, A0A0D3F5A0, A0A0D3F793, A0A0D3FA69, A0A0D3FBG1, A0A0D3FDI1, A0A0D3FDR6, A0A0D3FGZ0, A0A0D3FRF7, A0A0D3FWB1, A0A0D3FXC0, A0A0D3G1U8, A0A0D3G2G8, A0A0D3G5M4, A0A0D3GCA2, A0A0D3GEN4, A0A0D3GEX3, A0A0D3GJ75, A0A0D3GMV1, A0A0D3GQF4, A0A0D3GU82, A0A0D3GY33, A0A0D3H2P8, A0A0D3H2R9, A0A0D3H5G6, A0A0D3H8Z4, A0A0D3HFR5, A0A0D3HH25, A0A0D3HIY7, A0A0D3HIZ2, A0A0D3HIZ4, A0A0D3HK47, A0A0D3HK99, A0A0D3HKG9, A0A0D3HMX8 -> ANK repeat
A0A0D3EU61, A0A0D3EVS9, A0A0D3EZA6, A0A0D3EZH6, A0A0D3F1N0, A0A0D3F4U9, A0A0D3F793, A0A0D3FA69, A0A0D3FBG1, A0A0D3FDI1, A0A0D3FDR6, A0A0D3FGZ0, A0A0D3FRF7, A0A0D3FWB1, A0A0D3FXC0, A0A0D3G1U8, A0A0D3G2G8, A0A0D3G5M4, A0A0D3GCA2, A0A0D3GEN4, A0A0D3GEX3, A0A0D3GJ75, A0A0D3GMV1, A0A0D3H2P8, A0A0D3H2R9, A0A0D3H5G6, A0A0D3H8Z4, A0A0D3HFR5, A0A0D3HH25, A0A0D3HIY7, A0A0D3HIZ2, A0A0D3HIZ4, A0A0D3HK47, A0A0D3HK99, A0A0D3HMX8 -> ANK repeat
A0A0D3EU61, A0A0D3EVS9, A0A0D3EZH6, A0A0D3F1N0, A0A0D3F4U9, A0A0D3FA69, A0A0D3FBG1, A0A0D3FDI1, A0A0D3FDR6, A0A0D3FGZ0, A0A0D3FRF7, A0A0D3FXC0, A0A0D3G1U8, A0A0D3G2G8, A0A0D3G5M4, A0A0D3GCA2, A0A0D3GEN4, A0A0D3GEX3, A0A0D3GMV1, A0A0D3H2P8, A0A0D3H2R9, A0A0D3H5G6, A0A0D3H8Z4, A0A0D3HFR5, A0A0D3HH25, A0A0D3HIY7, A0A0D3HIZ2, A0A0D3HK47, A0A0D3HK99, A0A0D3HMX8 -> ANK repeat
A0A0D3EU61, A0A0D3EVS9, A0A0D3EZH6, A0A0D3F1N0, A0A0D3F4U9, A0A0D3FDI1, A0A0D3FDR6, A0A0D3FGZ0, A0A0D3FRF7, A0A0D3FXC0, A0A0D3G1U8, A0A0D3GCA2, A0A0D3GEN4, A0A0D3H2P8, A0A0D3H2R9, A0A0D3H5G6, A0A0D3HFR5, A0A0D3HIZ2, A0A0D3HK47, A0A0D3HK99 -> ANK repeat
